One subsystem of EMBL GEMs Alteromonas lipolytica JW12, a genome-scale metabolic model of Alteromonas lipolytica JW12: 58 reactions and 30 genes.
The model file names no subsystems; reactions are grouped by the subsystem or pathway that their identifiers have in BiGG, VMH, KEGG or MetaCyc, so a group may be only a fragment of its pathway.

1. 3-deoxy -D-manno-octulosonic -acid 8-phosphate synthase, EC 2.5.1.55
   D-Arabinose 5-phosphate + H2O + Phosphoenolpyruvate => 3-Deoxy-D-manno-octulosonate 8-phosphate + Phosphate  (cytosol)
   Genes: WP_070175610.1

2. 3-deoxy-manno-octulosonate-8-phosphatase, EC 3.1.3.45
   H2O + 3-Deoxy-D-manno-octulosonate 8-phosphate => 3-Deoxy-D-manno-2-octulosonate + Phosphate  (cytosol)
   Genes: WP_083271751.1

3. 3-deoxy-manno-octulosonate cytidylyltransferase, EC 2.7.7.38
   CTP + 3-Deoxy-D-manno-2-octulosonate => CMP-3-deoxy-D-manno-octulosonate + Diphosphate  (cytosol)
   Genes: WP_070175985.1 or WP_070176321.1

4. 3-deoxy-D-manno-octulosonic acid transferase, EC 2.4.99.12
   CMP-3-deoxy-D-manno-octulosonate + 2,3,2'3'-Tetrakis(beta-hydroxymyristoyl)-D-glucosaminyl-1,6-beta-D-glucosamine 1,4'-bisphosphate => CMP + H+ + KDO-lipid IV(A)  (cytosol)
   Genes: WP_070177567.1

5. 3-deoxy-D-manno-octulosonic acid transferase, EC 2.4.99.13
   CMP-3-deoxy-D-manno-octulosonate + KDO-lipid IV(A) => CMP + H+ + KDO(2)-lipid IV(A)  (cytosol)
   Genes: WP_070177567.1

6. Endotoxin Synthesis (lauroyl transferase), EC 2.3.1.241
   Dodecanoyl-ACP (n-C12:0ACP) + KDO(2)-lipid IV(A) => Acyl carrier protein + KDO(2)-lipid IV(A) with laurate  (cytosol)
   Genes: WP_070176965.1

7. UDP-N-acetylglucosamine acyltransferase, EC 2.3.1.129
   (R)-3-Hydroxytetradecanoyl-[acyl-carrier protein] + UDP-N-acetyl-D-glucosamine <=> Acyl carrier protein + UDP-3-O-(3-hydroxytetradecanoyl)-N-acetylglucosamine  (cytosol)
   Genes: WP_070177168.1 or (WP_018981476.1 and WP_070177168.1)

8. UDP-3-O-acetylglucosamine deacetylase, EC 3.5.1.108
   H2O + UDP-3-O-(3-hydroxytetradecanoyl)-N-acetylglucosamine => Acetate + UDP-3-O-(3-hydroxytetradecanoyl)-D-glucosamine  (cytosol)
   Genes: WP_070178353.1

9. UDP-3-O-(3-hydroxymyristoyl)glucosamine acyltransferase, EC 2.3.1.191
   (R)-3-Hydroxytetradecanoyl-[acyl-carrier protein] + UDP-3-O-(3-hydroxytetradecanoyl)-D-glucosamine => Acyl carrier protein + H+ + UDP-2,3-bis(3-hydroxytetradecanoyl)glucosamine  (cytosol)
   Genes: WP_070178032.1

10. Lipid A disaccaride synthase, EC 2.4.1.182
   2,3-Bis(3-hydroxytetradecanoyl)-beta-D-glucosaminyl 1-phosphate + UDP-2,3-bis(3-hydroxytetradecanoyl)glucosamine => H+ + Lipid A Disaccharide + UDP  (cytosol)
   Genes: WP_070177169.1

11. Tetraacyldisaccharide 4'kinase, EC 2.7.1.130
   ATP + Lipid A Disaccharide => ADP + H+ + 2,3,2'3'-Tetrakis(beta-hydroxymyristoyl)-D-glucosaminyl-1,6-beta-D-glucosamine 1,4'-bisphosphate  (cytosol)
   Genes: WP_070175983.1

12. UDP-sugar hydrolase, EC 3.6.1.54
   H2O + UDP-2,3-bis(3-hydroxytetradecanoyl)glucosamine => 2 H+ + 2,3-Bis(3-hydroxytetradecanoyl)-beta-D-glucosaminyl 1-phosphate + UMP  (cytosol)
   Genes: WP_070175700.1 or WP_070178066.1

13. Endotoxin Synthesis (myristoyl transferase), EC 2.3.1.243
   KDO(2)-lipid IV(A) with laurate + Myristoyl-ACP (n-C14:0ACP) => Acyl carrier protein + KDO(2)-lipid (A)  (cytosol)

14. Heptosyltransferase I (LPS core synthesis), EC 2.4
   ADP-L-glycero-D-manno-heptose + KDO(2)-lipid (A) => ADP + H+ + Heptosyl-kdo2-lipidA  (cytosol)
   Genes: WP_070177566.1

15. Heptosyltransferase II (LPS core synthesis), EC 2
   ADP-L-glycero-D-manno-heptose + Heptosyl-kdo2-lipidA => ADP + H+ + Heptosyl-heptosyl-kdo2-lipidA  (cytosol)
   Genes: WP_083271565.1

16. Glucosyltransferase (LPS core synthesis) (glucosyl-(1->4Hep1)-heptosyl-(1->3)-heptosyl-(1->5)-kdo2-lipidA)
   Heptosyl-heptosyl-kdo2-lipidA + UDPglucose => H+ + UDP + Glucosyl-heptosyl-heptosyl-kdo2-lipidA  (cytosol)
   Genes: WP_070176997.1

17. Heptosyltransferase (LPS core synthesis) (heptosyl-(1->3Hep2)-glucosyl-(1->4Hep1)-heptosyl-(1->3)-heptosyl-(1->5)-kdo2-lipidA)
   ADP-L-glycero-D-manno-heptose + Glucosyl-heptosyl-heptosyl-kdo2-lipidA => ADP + H+ + Heptosyl-glucosyl-heptosyl-heptosyl-kdo2-lipidA  (cytosol)

18. Geobacter metallireucens modelified lipid A transport via ABC system (periplasm)
   ATP [cytosol] + H2O [cytosol] + Heptosyl-glucosyl-heptosyl-heptosyl-kdo2-lipidA [cytosol] => ADP [cytosol] + H+ [cytosol] + Phosphate [cytosol] + Heptosyl-glucosyl-heptosyl-heptosyl-kdo2-lipidA [periplasm]
   Genes: WP_070174858.1

19. 4-amino-4-deoxy-L-arabinotransferase (LPS lipid A modification, periplasmic face of membrane))
   Undecaprenyl phosphate-4-amino-4-deoxy-L-arabinose + Heptosyl-glucosyl-heptosyl-heptosyl-kdo2-lipidA => Undecaprenyl phosphate + 4-Amino-4-deoxy-L-arabinose modified core oligosaccharide lipid A (G. metallireducens, variant 1)  (periplasm)
   Genes: WP_070177527.1

20. G. metallireducens core lipid A transport via ABC system (periplasm to extracellular)
   ATP [cytosol] + H2O [cytosol] + 4-Amino-4-deoxy-L-arabinose modified core oligosaccharide lipid A (G. metallireducens, variant 1) [periplasm] => ADP [cytosol] + H+ [cytosol] + Phosphate [cytosol] + 4-Amino-4-deoxy-L-arabinose modified core oligosaccharide lipid A (G. metallireducens, variant 1) [extracellular space]

21. Undecaprenyl phosphate transport (cytoplasm to periplasm)
   Undecaprenyl phosphate [periplasm] => Undecaprenyl phosphate [cytosol]

22. LPS heptose kinase I (LPS core synthesis)
   ATP + Heptosyl-heptosyl-kdo2-lipidA => ADP + H+ + Phospho-heptosyl-heptosyl-kdo2-lipidA  (cytosol)

23. Heptosyltransferase III (LPS core synthesis)
   ADP-L-glycero-D-manno-heptose + Phospho-heptosyl-heptosyl-kdo2-lipidA => ADP + H+ + Heptosyl-phospho-heptosyl-heptosyl-kdo2-lipidA  (cytosol)

24. LPS heptose kinase II (LPS core synthesis)
   ATP + Heptosyl-phospho-heptosyl-heptosyl-kdo2-lipidA => ADP + H+ + Phospho-heptosyl-phospho-heptosyl-heptosyl-kdo2-lipidA  (cytosol)

25. 3-deoxy-D-manno-octulosonic acid transferase III (LPS core biosynthesis)
   CMP-3-deoxy-D-manno-octulosonate + Phospho-heptosyl-phospho-heptosyl-heptosyl-kdo2-lipidA => CMP + H+ + Kdo-phospho-heptosyl-phospho-heptosyl-heptosyl-kdo2-lipidA  (cytosol)

26. Rhamnosyltransferase I (LPS core biosynthesis)
   DTDP-L-rhamnose + Kdo-phospho-heptosyl-phospho-heptosyl-heptosyl-kdo2-lipidA => DTDP + H+ + Inner core oligosaccharide lipid A (E coli)  (cytosol)

27. Glucosyltransferase I (LPS core synthesis)
   Inner core oligosaccharide lipid A (E coli) + UDPglucose => Glucosyl-inner core oligosaccharide lipid A + H+ + UDP  (cytosol)
   Genes: WP_070177565.1

28. Galactosyltransferase I (LPS core synthesis)
   Glucosyl-inner core oligosaccharide lipid A + UDPglucose => Galactosyl-glucosyl-inner core oligosaccharide lipid A + H+ + UDP  (cytosol)

29. Glucosyltransferase II (LPS core synthesis)
   Galactosyl-glucosyl-inner core oligosaccharide lipid A + UDPglucose => Glucosyl-galactosyl-glucosyl-inner core oligosaccharide lipid A + H+ + UDP  (cytosol)

30. Glucosyltransferase III (LPS core synthesis)
   Glucosyl-galactosyl-glucosyl-inner core oligosaccharide lipid A + UDPglucose => Glucosyl-glucosyl-galactosyl-glucosyl-inner core oligosaccharide lipid A + H+ + UDP  (cytosol)

31. Heptosyltransferase IV (LPS core synthesis), EC 2.4.1.56
   ADP-L-glycero-D-manno-heptose + Glucosyl-glucosyl-galactosyl-glucosyl-inner core oligosaccharide lipid A => ADP + Core oligosaccharide lipid A + H+  (cytosol)

32. Core oligosaccharide lipid A transport via ABC system (periplasm)
   ATP [cytosol] + Core oligosaccharide lipid A [cytosol] + H2O [cytosol] => ADP [cytosol] + H+ [cytosol] + Phosphate [cytosol] + Core oligosaccharide lipid A [periplasm]
   Genes: WP_070175982.1

33. 4-amino-4-deoxy-L-arabinotransferase (LPS lipid A modification, periplasmic face of membrane))
   Core oligosaccharide lipid A + Undecaprenyl phosphate-4-amino-4-deoxy-L-arabinose => 4-Amino-4-deoxy-L-arabinose modified core oligosaccharide lipid A + Undecaprenyl phosphate  (periplasm)
   Genes: WP_070177527.1

34. Arabinose modified core oligosaccharide lipid A transport via vector (periplasm to extracellular)
   4-Amino-4-deoxy-L-arabinose modified core oligosaccharide lipid A [periplasm] => 4-Amino-4-deoxy-L-arabinose modified core oligosaccharide lipid A [extracellular space]

35. O16 anitgen (x4) ligase (periplasm)
   Core oligosaccharide lipid A + (O16 antigen)x4 undecaprenyl diphosphate => H+ + (O16 antigen)x4 core oligosaccharide lipid A + Undecaprenyl diphosphate  (periplasm)

36. O16 antigen (x4) core oligosaccharide lipid A transport (periplasm to extracellular)
   (O16 antigen)x4 core oligosaccharide lipid A [periplasm] => (O16 antigen)x4 core oligosaccharide lipid A [extracellular space]

37. Lipid A transport via ABC system (periplasm)
   ATP [cytosol] + H2O [cytosol] + KDO(2)-lipid (A) [cytosol] => ADP [cytosol] + H+ [cytosol] + Phosphate [cytosol] + KDO(2)-lipid (A) [periplasm]
   Genes: WP_070174858.1 or WP_070175982.1

38. Lipid A transport via vector (periplasm to extracellular)
   KDO(2)-lipid (A) [periplasm] => KDO(2)-lipid (A) [extracellular space]

39. Endotoxin Synthesis (palmitoleoyl ACP)
   Cis-hexadec-9-enoyl-[acyl-carrier protein] (n-C16:1) + KDO(2)-lipid IV(A) => Acyl carrier protein + KDO(2)-lipid IV(A) with palmitoleoyl  (cytosol)
   Genes: WP_070176965.1

40. Endotoxin Synthesis (myristoyl transferase)
   KDO(2)-lipid IV(A) with palmitoleoyl + Myristoyl-ACP (n-C14:0ACP) => Acyl carrier protein + Cold adapted KDO(2)-lipid (A)  (cytosol)

41. Lipid (cold) A transport via ABC system (periplasm)
   ATP [cytosol] + H2O [cytosol] + Cold adapted KDO(2)-lipid (A) [cytosol] => ADP [cytosol] + H+ [cytosol] + Phosphate [cytosol] + Cold adapted KDO(2)-lipid (A) [periplasm]
   Genes: WP_070175982.1

42. Cold lipid A transport via vector (periplasm to extracellular)
   Cold adapted KDO(2)-lipid (A) [periplasm] => Cold adapted KDO(2)-lipid (A) [extracellular space]

43. Rhamanosyl-N-acetylglucosamyl-undecaprenyl diphosphate O-acetyltransferase (LPS O16 antigen biosynthesis)
   Acetyl-CoA + Rhamanosyl-N-acetylglucosamyl-undecaprenyl diphosphate => O-acetyl-rhamanosyl-N-acetylglucosamyl-undecaprenyl diphosphate + CoA  (cytosol)
   Genes: WP_070176327.1

44. Glucosyltransferase I (LPS O16 antigen biosynthesis)
   O-acetyl-rhamanosyl-N-acetylglucosamyl-undecaprenyl diphosphate + UDPglucose => Glucosyl-O-acetyl-rhamanosyl-N-acetylglucosamyl-undecaprenyl diphosphate + H+ + UDP  (cytosol)

45. Galactofuranosyltransferase (LPS O16 antigen biosynthesis)
   Glucosyl-O-acetyl-rhamanosyl-N-acetylglucosamyl-undecaprenyl diphosphate + UDP-D-galacto-1,4-furanose => Galactofuranosyl-glucosyl-O-acetyl-rhamanosyl-N-acetylglucosamyl-undecaprenyl diphosphate + H+ + UDP  (cytosol)

46. Glucosyltransferase II (LPS O16 antigen biosynthesis)
   Galactofuranosyl-glucosyl-O-acetyl-rhamanosyl-N-acetylglucosamyl-undecaprenyl diphosphate + UDPglucose => H+ + O16 antigen undecaprenyl diphosphate + UDP  (cytosol)

47. O16 antigen (flippase, cytoplasm to periplasm)
   O16 antigen undecaprenyl diphosphate [cytosol] => O16 antigen undecaprenyl diphosphate [periplasm]

48. O16 antigen polymerase (periplasm)
   2 O16 antigen undecaprenyl diphosphate => H+ + (O16 antigen)x2 undecaprenyl diphosphate + Undecaprenyl diphosphate  (periplasm)

49. O16 antigen polymerase (periplasm)
   (O16 antigen)x2 undecaprenyl diphosphate + O16 antigen undecaprenyl diphosphate => H+ + (O16 antigen)x3 undecaprenyl diphosphate + Undecaprenyl diphosphate  (periplasm)

50. O16 antigen polymerase (periplasm)
   (O16 antigen)x3 undecaprenyl diphosphate + O16 antigen undecaprenyl diphosphate => H+ + (O16 antigen)x4 undecaprenyl diphosphate + Undecaprenyl diphosphate  (periplasm)

51. Sedoheptulose 7-phosphate isomerase, EC 5.3.1.28
   Sedoheptulose 7-phosphate => D-Glycero-D-manno-heptose 7-phosphate  (cytosol)
   Genes: WP_070175917.1 or WP_070176984.1 or WP_070178244.1

52. D-glycero-D-manno-heptose 7-phosphate kinase
   ATP + D-Glycero-D-manno-heptose 7-phosphate => ADP + D-Glycero-D-manno-heptose 1,7-bisphosphate + H+  (cytosol)
   Genes: WP_070175522.1 or WP_070176970.1 or WP_070178425.1

53. D-glycero-D-manno-heptose 1,7-bisphosphate phosphatase
   D-Glycero-D-manno-heptose 1,7-bisphosphate + H2O => D-Glycero-D-manno-heptose 1-phosphate + Phosphate  (cytosol)
   Genes: WP_070176403.1

54. D-glycero-D-manno-hepose 1-phosphate adenyltransferase, EC 2.7.7.70
   ATP + D-Glycero-D-manno-heptose 1-phosphate + H+ => ADP-D-glycero-D-manno-heptose + Diphosphate  (cytosol)
   Genes: WP_070175522.1 or WP_070176970.1 or WP_070178425.1

55. ADP-D-glycero-D-manno-heptose epimerase, EC 5.1.3.20
   ADP-D-glycero-D-manno-heptose => ADP-L-glycero-D-manno-heptose  (cytosol)

56. UDP-glucuronate C-4'' decarboxylase, EC 1.1.1.305
   NAD+ + UDP-D-glucuronate => CO2 + NADH + UDP-4-keto-pyranose  (cytosol)

57. UDP-4''-ketopentose:UDP-4-amino-4-deoxy-L-arabinose aminotransferase, EC 2.6.1.87
   L-Glutamate + UDP-4-keto-pyranose <=> 2-Oxoglutarate + Uridine 5''-diphospho-{beta}-4-deoxy-4-amino-L-arabinose  (cytosol)
   Genes: WP_070175496.1

58. Transport (cytoplasm to periplasm)
   Undecaprenyl phosphate-4-amino-4-deoxy-L-arabinose [cytosol] => Undecaprenyl phosphate-4-amino-4-deoxy-L-arabinose [periplasm]

Subsystem: Lipopolysaccharide Biosynthesis / Recycling